Fatty acid beta-oxidation in Maribacter cobaltidurans

Class: Lipid metabolism. Proteins placed by automatic annotation (unreviewed entries).

Member: 3-hydroxyacyl-CoA dehydrogenase (EC 1.1.1.35). Genes: CJ263_17545 (A0A223V8Z6)
  a (3S)-3-hydroxyacyl-CoA + NAD(+) = a 3-oxoacyl-CoA + NADH + H(+) [RHEA:22432]
